293424.21 (emmamglass/bacterialvaginosis_interactions): D-Alanine metabolism
Organism: uncultured Gardnerella sp.
3 reactions and 4 genes.
The model file names no subsystems; reactions are grouped by the subsystem or pathway that their identifiers have in BiGG, VMH, KEGG or MetaCyc, so a group may be only a fragment of its pathway.
The model names genes by KEGG entries, such as lre:Lreu_0255. These are probably homologs, not this organism's own genes.

1. ALAR (rxn38030_c), EC 5.1.1.1
   L-Alanine <-> D-Alanine  (cytosol)
   Genes: lre:Lreu_0255

2. D-Alanine:poly(ribitol phosphate) ligase (AMP-forming) (rxn06227_c), EC 6.1.1.13
   (Ribitol phosphate)n + ATP + D-Alanine <-> O-D-Alanyl-poly(ribitol phosphate) + PPi + AMP + H+  (cytosol)
   Genes: lrr:N134_01300 or lmu:LBLM1_10570

3. ALAALAr (rxn38070_c), EC 6.3.2.4
   ATP + 2 D-Alanine -> ADP + Phosphate + H+ + Ala-Ala  (cytosol)
   Genes: lru:HMPREF0538_21700

Genes: lre:Lreu_0255, lrr:N134_01300, lmu:LBLM1_10570, lru:HMPREF0538_21700